Organism: Intrasporangium chromatireducens Q5-1. Proteins placed by automatic annotation (unreviewed entries).

Sub-pathway: GMP from XMP (L-Gln route)
Step 1 of 1: GMP synthase (glutamine-hydrolyzing) (EC 6.3.5.2). Genes: guaA (N864_08305, W9GR85)
  XMP + L-glutamine + ATP + H2O = GMP + L-glutamate + AMP + diphosphate + 2 H(+) [RHEA:11680]

Pathway: GMP biosynthesis (purine metabolism) in Intrasporangium chromatireducens Q5-1.
